Sulfur metabolism - Ignatzschineria rhizosphaerae
KEGG pathway ign00920
Organism: Ignatzschineria rhizosphaerae (Prokaryotes > Bacteria > other Gammaproteobacteria > Ignatzschineria)
Derived from the reference map by orthology, which does not show that the pathway is active here.
Only part of this genome's gene assignments is listed here.
Class: Metabolism > Energy metabolism

Cysteine biosynthesis, serine => cysteine (module M00021, complete in this genome)
(1) L-Serine => O-Acetyl-L-serine. L-Serine + Acetyl-CoA <=> O-Acetyl-L-serine + CoA (R00586, EC 2.3.1.30). Catalysed by serine O-acetyltransferase: cysE (MMG00_08030).
(2) O-Acetyl-L-serine + Hydrogen sulfide => L-Cysteine. O-Acetyl-L-serine + Hydrogen sulfide <=> L-Cysteine + Acetate (R00897, EC 2.5.1.47). Catalysed by cysteine synthase: cysK (MMG00_11060).

Further reactions
- Thiosulfate => Tetrathionate. 2 Thiosulfate + 2 Ferricytochrome c <=> Tetrathionate + 2 Ferrocytochrome c (R00029, EC 1.8.2.2). Catalysed by thiosulfate dehydrogenase: MMG00_06355, MMG00_07485.
- Thiosulfate => Sulfite. Thiosulfate + Cyanide ion <=> Sulfite + Thiocyanate (R01931, EC 2.8.1.1). Catalysed by thiosulfate/3-mercaptopyruvate sulfurtransferase: MMG00_05410.
- Tetrathionate => Thiosulfate. Tetrathionate + 2 e- <=> 2 Thiosulfate (R10150). Catalysed by tetrathionate reductase subunit A: ttrA (MMG00_01905); tetrathionate reductase subunit B: ttrB (MMG00_01895); tetrathionate reductase subunit C: nrfD (MMG00_01900).
- L-Homoserine => O-Succinyl-L-homoserine. Succinyl-CoA + L-Homoserine <=> CoA + O-Succinyl-L-homoserine (R01777, EC 2.3.1.46). Catalysed by homoserine O-succinyltransferase/O-acetyltransferase: metA (MMG00_13730).
- Alkanesulfonate => Sulfite. Alkanesulfonate + Reduced FMN + Oxygen <=> Aldehyde + FMN + Sulfite + H2O (R07210, EC 1.14.14.5). Catalysed by FMN reductase: MMG00_06005.
- Methanesulfonic acid => Sulfite. Methanesulfonic acid + Reduced FMN + Oxygen <=> FMN + Sulfite + H2O + Formaldehyde (R10206, EC 1.14.14.34, 1.14.14.5). Catalysed by FMN reductase: MMG00_06005.

Modules complete in this genome
- Cysteine biosynthesis, serine => cysteine (M00021)
